Exchange and demand reactions in Bartonella rochalimae ATCC BAA 1498
Subsystem of EMBL GEMs Bartonella rochalimae ATCC BAA 1498, a genome-scale metabolic model of Bartonella rochalimae ATCC BAA 1498. It holds 111 reactions.

Boundary reactions, extracellular space, both ways: H2O; H+; L-Leucine; 3-Oxoadipate; L-alanine-D-glutamate-meso-2,6-diaminoheptanedioate; 4-Hydroxybenzoate; L-Alanine; Chloride; Acetaldehyde; Acetate; Choline; Phosphate; Inosine; Ammonium; 2-Oxoglutarate; D-Alanyl-D-alanine; L-Asparagine; D-Alanine; L-Glutamine; Glycine; L-Threonine; L-Arginine; Allantoin; Cys-Gly; N-Acetyl-D-glucosamine(anhydrous)N-Acetylmuramic acid; D Arabinose; Fe3+; Ornithine; L-Aspartate; L-Phenylalanine; Potassium; L-Proline; Beta-Alanine; Methanol; Butanesulfonate; Butyrate (n-C4:0); Benzoate; Calcium; Cellulose (n=6 repeating units); Citrate; Magnesium; Mn2+; Co2+; Zinc; Succinate; Formate; Oxalate; CMP; CO2; Coenzyme A; Cu2+; O2; L-Glutamate; D-Serine; Phosphoethanolamine KDO(2)-lipid (A); Tetradecanoate (n-C14:0); Ethanol; H2; Fe2+; Folate; Sn-Glycero-3-phosphocholine; Glycerophosphoglycerol; Sn-Glycero-3-phospho-1-inositol; Glycerophosphoserine; D-Glucuronate; Glycerol 3-phosphate; Glycerol 2-phosphate; Glycolate; Glycerol; Hydrogen sulfide; L-Histidine; Hypoxanthine; L-Isoleucine; KDO(2)-lipid IV(A); L-Lactate; Two linked disacharide pentapeptide murein units (uncrosslinked, middle of chain); Two disacharide linked murein units, pentapeptide crosslinked tetrapeptide (A2pm->D-ala) (middle of chain); Three disacharide linked murein units (pentapeptide crosslinked tetrapeptide (A2pm->D-ala) tetrapeptide corsslinked tetrapeptide (A2pm->D-ala)) (middle of chain); Two disacharide linked murein units, tetrapeptide corsslinked tetrapeptide (A2pm->D-ala) (middle of chain); Three disacharide linked murein units (tetrapeptide crosslinked tetrapeptide (A2pm->D-ala) & tetrapeptide corsslinked tetrapeptide (A2pm->D-ala)) (middle of chain); Two linked disacharide pentapeptide and tetrapeptide murein units (uncrosslinked, middle of chain); Two linked disacharide tetrapeptide murein units (uncrosslinked, middle of chain); Two linked disacharide tetrapeptide and tripeptide murein units (uncrosslinked, middle of chain); Two linked disacharide pentapeptide and tripeptide murein units (uncrosslinked, middle of chain); L-Methionine; Undecaprenyl-diphospho-N-acetylmuramoyl-(N-acetylglucosamine)-L-ala-D-glu-meso-2,6-diaminopimeloyl-D-ala-D-ala; NMN; Nitrite; Nitrate; (R)-Pantothenate; Propionate (n-C3:0); L-Prolinylglycine; Pyruvate; Sulfate; L-Tryptophan; L-Tyrosine; L-Valine; Ribitol; Spermidine; Salmochelin-S4-Fe-III; Salmochelin-S4; D-Sorbitol; Shikimate; Sulfite; Sulfur; Thymine; Toluene.

Boundary reactions, cytosol, leaves the system: 2-Octaprenyl-6-hydroxyphenol; P-Cresol; 5'-deoxyribose; Lipoate (protein bound).